L-threonine biosynthesis in Agromyces luteolus

Class: Amino-acid biosynthesis. Proteins placed by automatic annotation (unreviewed entries).

Sub-pathway: L-threonine from L-aspartate
Step 1 of 5: aspartate kinase (EC 2.7.2.4). Genes: GLX25_02880 (A0A7C9HG64)
  L-aspartate + ATP = 4-phospho-L-aspartate + ADP [RHEA:23776]
Step 2 of 5: aspartate-semialdehyde dehydrogenase (EC 1.2.1.11). Genes: asd (GLX25_02875, A0A7C9HWU2)
  L-aspartate 4-semialdehyde + phosphate + NADP(+) = 4-phospho-L-aspartate + NADPH + H(+) [RHEA:24284]
Step 3 of 5: homoserine dehydrogenase (EC 1.1.1.3). Genes: GLX25_04875 (A0A7C9HGN0)
  L-homoserine + NAD(+) = L-aspartate 4-semialdehyde + NADH + H(+) [RHEA:15757]
  L-homoserine + NADP(+) = L-aspartate 4-semialdehyde + NADPH + H(+) [RHEA:15761]
Step 4 of 5: homoserine kinase (EC 2.7.1.39). Genes: thrB (GLX25_04885, A0A7C9LDX1)
  L-homoserine + ATP = O-phospho-L-homoserine + ADP + H(+) [RHEA:13985]
Step 5 of 5: threonine synthase (EC 4.2.3.1). Genes: GLX25_04880 (A0A7C9HPX7)
  O-phospho-L-homoserine + H2O = L-threonine + phosphate [RHEA:10840]
